Clusters of the STRING functional association network
Organism: Aegilops tauschii
Each line gives the genes, then the name.

A0A452XJJ9 (Uncharacterized protein); A0A452YBS4 (Uncharacterized protein); A0A452YH92 (Uncharacterized protein); A0A452YQ85 (Uncharacterized protein); A0A452Z4R4 (Guanosine nucleotide diphosphate dissociation inhibitor); A0A452ZA44 (Uncharacterized protein); A0A452ZB18 (Rab-GAP TBC domain-containing protein); A0A452ZK30 (Uncharacterized protein); A0A452ZP17 (Uncharacterized protein); A0A452ZWV6 (Uncharacterized protein); A0A453BJ85 (Uncharacterized protein); A0A453C207 (Uncharacterized protein); A0A453DML9 (Uncharacterized protein); A0A453DW58 (Uncharacterized protein); A0A453EQA4 (Rab proteins geranylgeranyltransferase component); A0A453EXA1 (Uncharacterized protein); A0A453F899 (Uncharacterized protein); A0A453FIE3 (Uncharacterized protein); A0A453FW10 (Uncharacterized protein); A0A453GWX8 (Uncharacterized protein); A0A453HSW3 (Uncharacterized protein); A0A453IBY3 (Rab-GAP TBC domain-containing protein); A0A453IYD4 (Uncharacterized protein); A0A453IYU8 (Uncharacterized protein); A0A453IYZ9 (Uncharacterized protein); A0A453JMM2 (Guanosine nucleotide diphosphate dissociation inhibitor); A0A453L0G4 (Uncharacterized protein); A0A453L2A4 (Uncharacterized protein); A0A453M9A2 (Uncharacterized protein); A0A453NYE2 (Uncharacterized protein); A0A453PWZ2 (Uncharacterized protein); A0A453Q3X0 (Uncharacterized protein); A0A453QPC8 (Uncharacterized protein); A0A453QVN6 (Uncharacterized protein); A0A453RK85 (Geranylgeranyl transferase type-2 subunit beta); A0A453S4A9 (Uncharacterized protein); A0A453SX04 (Uncharacterized protein) -> Mixed, incl. Rab subfamily of small GTPases, and Prenylation
A0A452XJJ9 (Uncharacterized protein); A0A452YBS4 (Uncharacterized protein); A0A452YQ85 (Uncharacterized protein); A0A452Z4R4 (Guanosine nucleotide diphosphate dissociation inhibitor); A0A452ZA44 (Uncharacterized protein); A0A452ZK30 (Uncharacterized protein); A0A452ZP17 (Uncharacterized protein); A0A453BJ85 (Uncharacterized protein); A0A453C207 (Uncharacterized protein); A0A453DML9 (Uncharacterized protein); A0A453DW58 (Uncharacterized protein); A0A453EQA4 (Rab proteins geranylgeranyltransferase component); A0A453EXA1 (Uncharacterized protein); A0A453F899 (Uncharacterized protein); A0A453FIE3 (Uncharacterized protein); A0A453FW10 (Uncharacterized protein); A0A453GWX8 (Uncharacterized protein); A0A453HSW3 (Uncharacterized protein); A0A453IBY3 (Rab-GAP TBC domain-containing protein); A0A453IYD4 (Uncharacterized protein); A0A453IYU8 (Uncharacterized protein); A0A453IYZ9 (Uncharacterized protein); A0A453JMM2 (Guanosine nucleotide diphosphate dissociation inhibitor); A0A453L2A4 (Uncharacterized protein); A0A453M9A2 (Uncharacterized protein); A0A453PWZ2 (Uncharacterized protein); A0A453Q3X0 (Uncharacterized protein); A0A453QPC8 (Uncharacterized protein); A0A453QVN6 (Uncharacterized protein); A0A453RK85 (Geranylgeranyl transferase type-2 subunit beta); A0A453S4A9 (Uncharacterized protein); A0A453SX04 (Uncharacterized protein) -> Rab subfamily of small GTPases, and Prenylation
A0A452XJJ9 (Uncharacterized protein); A0A452YBS4 (Uncharacterized protein); A0A452Z4R4 (Guanosine nucleotide diphosphate dissociation inhibitor); A0A453BJ85 (Uncharacterized protein); A0A453C207 (Uncharacterized protein); A0A453DML9 (Uncharacterized protein); A0A453DW58 (Uncharacterized protein); A0A453EQA4 (Rab proteins geranylgeranyltransferase component); A0A453EXA1 (Uncharacterized protein); A0A453F899 (Uncharacterized protein); A0A453HSW3 (Uncharacterized protein); A0A453IYD4 (Uncharacterized protein); A0A453IYU8 (Uncharacterized protein); A0A453IYZ9 (Uncharacterized protein); A0A453JMM2 (Guanosine nucleotide diphosphate dissociation inhibitor); A0A453Q3X0 (Uncharacterized protein); A0A453QPC8 (Uncharacterized protein); A0A453RK85 (Geranylgeranyl transferase type-2 subunit beta); A0A453S4A9 (Uncharacterized protein); A0A453SX04 (Uncharacterized protein) -> RAB geranylgeranylation
A0A452XJJ9 (Uncharacterized protein); A0A452Z4R4 (Guanosine nucleotide diphosphate dissociation inhibitor); A0A453BJ85 (Uncharacterized protein); A0A453C207 (Uncharacterized protein); A0A453EQA4 (Rab proteins geranylgeranyltransferase component); A0A453EXA1 (Uncharacterized protein); A0A453F899 (Uncharacterized protein); A0A453HSW3 (Uncharacterized protein); A0A453IYD4 (Uncharacterized protein); A0A453QPC8 (Uncharacterized protein); A0A453RK85 (Geranylgeranyl transferase type-2 subunit beta); A0A453S4A9 (Uncharacterized protein); A0A453SX04 (Uncharacterized protein) -> Prenylation, and Rab subfamily of small GTPases
A0A452Z4R4 (Guanosine nucleotide diphosphate dissociation inhibitor); A0A453BJ85 (Uncharacterized protein); A0A453EXA1 (Uncharacterized protein); A0A453F899 (Uncharacterized protein); A0A453HSW3 (Uncharacterized protein); A0A453S4A9 (Uncharacterized protein) -> Mixed, incl. Rab GDI protein, and Protein prenyltransferase, alpha subunit
A0A452XJJ9 (Uncharacterized protein); A0A453C207 (Uncharacterized protein); A0A453EQA4 (Rab proteins geranylgeranyltransferase component); A0A453QPC8 (Uncharacterized protein); A0A453RK85 (Geranylgeranyl transferase type-2 subunit beta); A0A453SX04 (Uncharacterized protein) -> Rab geranylgeranyltransferase activity, and GTP-dependent protein binding
A0A453DW58 (Uncharacterized protein); A0A453IYU8 (Uncharacterized protein); A0A453IYZ9 (Uncharacterized protein); A0A453JMM2 (Guanosine nucleotide diphosphate dissociation inhibitor); A0A453Q3X0 (Uncharacterized protein) -> Mixed, incl. Rab GDI protein, and Ras of Complex, Roc, domain of DAPkinase
A0A452ZP17 (Uncharacterized protein); A0A453FIE3 (Uncharacterized protein); A0A453FW10 (Uncharacterized protein); A0A453GWX8 (Uncharacterized protein); A0A453M9A2 (Uncharacterized protein); A0A453QVN6 (Uncharacterized protein) -> Vacuolar fusion protein Mon1, and Regulation of exocytosis
A0A452YH92 (Uncharacterized protein); A0A452ZB18 (Rab-GAP TBC domain-containing protein); A0A452ZWV6 (Uncharacterized protein); A0A453L0G4 (Uncharacterized protein); A0A453NYE2 (Uncharacterized protein) -> Mixed, incl. Plant myosin class VIII, motor domain, and TBC/RABGAPs
A0A452XDF3 (Uncharacterized protein); A0A452XEL8 (Uncharacterized protein); A0A452Z8A4 (MFS domain-containing protein); A0A452ZBH2 (Uncharacterized protein); A0A452ZIR4 (MFS domain-containing protein); A0A452ZQ17 (SynN domain-containing protein); A0A453AF24 (Uncharacterized protein); A0A453AJD5 (V-SNARE coiled-coil homology domain-containing protein); A0A453AYV6 (Uncharacterized protein); A0A453AYW5 (Uncharacterized protein); A0A453AYY3 (Uncharacterized protein); A0A453B659 (Uncharacterized protein); A0A453BDI7 (t-SNARE coiled-coil homology domain-containing protein); A0A453BIU5 (Uncharacterized protein); A0A453BLE4 (t-SNARE coiled-coil homology domain-containing protein); A0A453CMF4 (Lgl_C domain-containing protein); A0A453EGW2 (Uncharacterized protein); A0A453ERP5 (MFS domain-containing protein); A0A453FB37 (Uncharacterized protein); A0A453FY04 (MFS domain-containing protein); A0A453G369 (t-SNARE coiled-coil homology domain-containing protein); A0A453GJD2 (Uncharacterized protein); A0A453GKG3 (MFS domain-containing protein); A0A453GU10 (Uncharacterized protein); A0A453GY31 (Uncharacterized protein); A0A453HBZ6 (t-SNARE coiled-coil homology domain-containing protein); A0A453I3M4 (Uncharacterized protein); A0A453INT4 (Uncharacterized protein); A0A453IUF3 (Uncharacterized protein); A0A453JFC2 (Uncharacterized protein); A0A453K1K4 (t-SNARE coiled-coil homology domain-containing protein); A0A453M072 (t-SNARE coiled-coil homology domain-containing protein); A0A453M4M2 (Uncharacterized protein); A0A453MCY2 (Uncharacterized protein); A0A453N270 (Uncharacterized protein); A0A453NQQ9 (SynN domain-containing protein); A0A453NUZ5 (Uncharacterized protein); A0A453PA48 (Uncharacterized protein); A0A453PF16 (Uncharacterized protein); A0A453PYE3 (Uncharacterized protein); A0A453Q7U5 (Uncharacterized protein); A0A453QGF3 (t-SNARE coiled-coil homology domain-containing protein); A0A453QGN6 (BURP domain-containing protein); A0A453QJZ2 (Uncharacterized protein); A0A453QK49 (Uncharacterized protein); A0A453QVQ0 (Uncharacterized protein); A0A453RN28 (Uncharacterized protein); A0A453RS02 (Uncharacterized protein); A0A453S4Q3 (Uncharacterized protein); A0A453SBQ4 (t-SNARE coiled-coil homology domain-containing protein); A0A453SMD7 (Uncharacterized protein) -> Vesicle docking, and Myosin II binding
A0A452Z8A4 (MFS domain-containing protein); A0A452ZBH2 (Uncharacterized protein); A0A452ZIR4 (MFS domain-containing protein); A0A452ZQ17 (SynN domain-containing protein); A0A453AF24 (Uncharacterized protein); A0A453AJD5 (V-SNARE coiled-coil homology domain-containing protein); A0A453AYV6 (Uncharacterized protein); A0A453AYW5 (Uncharacterized protein); A0A453AYY3 (Uncharacterized protein); A0A453B659 (Uncharacterized protein); A0A453BDI7 (t-SNARE coiled-coil homology domain-containing protein); A0A453BIU5 (Uncharacterized protein); A0A453BLE4 (t-SNARE coiled-coil homology domain-containing protein); A0A453EGW2 (Uncharacterized protein); A0A453ERP5 (MFS domain-containing protein); A0A453FB37 (Uncharacterized protein); A0A453FY04 (MFS domain-containing protein); A0A453G369 (t-SNARE coiled-coil homology domain-containing protein); A0A453GJD2 (Uncharacterized protein); A0A453GKG3 (MFS domain-containing protein); A0A453GU10 (Uncharacterized protein); A0A453GY31 (Uncharacterized protein); A0A453HBZ6 (t-SNARE coiled-coil homology domain-containing protein); A0A453I3M4 (Uncharacterized protein); A0A453INT4 (Uncharacterized protein); A0A453IUF3 (Uncharacterized protein); A0A453JFC2 (Uncharacterized protein); A0A453K1K4 (t-SNARE coiled-coil homology domain-containing protein); A0A453M072 (t-SNARE coiled-coil homology domain-containing protein); A0A453M4M2 (Uncharacterized protein); A0A453NQQ9 (SynN domain-containing protein); A0A453NUZ5 (Uncharacterized protein); A0A453PA48 (Uncharacterized protein); A0A453PF16 (Uncharacterized protein); A0A453PYE3 (Uncharacterized protein); A0A453Q7U5 (Uncharacterized protein); A0A453QGF3 (t-SNARE coiled-coil homology domain-containing protein); A0A453QGN6 (BURP domain-containing protein); A0A453QJZ2 (Uncharacterized protein); A0A453QK49 (Uncharacterized protein); A0A453QVQ0 (Uncharacterized protein); A0A453RS02 (Uncharacterized protein); A0A453S4Q3 (Uncharacterized protein); A0A453SBQ4 (t-SNARE coiled-coil homology domain-containing protein); A0A453SMD7 (Uncharacterized protein) -> SNAP receptor activity, and Myosin II binding
A0A452Z8A4 (MFS domain-containing protein); A0A452ZBH2 (Uncharacterized protein); A0A452ZIR4 (MFS domain-containing protein); A0A452ZQ17 (SynN domain-containing protein); A0A453AF24 (Uncharacterized protein); A0A453AJD5 (V-SNARE coiled-coil homology domain-containing protein); A0A453AYV6 (Uncharacterized protein); A0A453AYW5 (Uncharacterized protein); A0A453AYY3 (Uncharacterized protein); A0A453B659 (Uncharacterized protein); A0A453BDI7 (t-SNARE coiled-coil homology domain-containing protein); A0A453BIU5 (Uncharacterized protein); A0A453BLE4 (t-SNARE coiled-coil homology domain-containing protein); A0A453EGW2 (Uncharacterized protein); A0A453ERP5 (MFS domain-containing protein); A0A453FB37 (Uncharacterized protein); A0A453FY04 (MFS domain-containing protein); A0A453G369 (t-SNARE coiled-coil homology domain-containing protein); A0A453GKG3 (MFS domain-containing protein); A0A453GY31 (Uncharacterized protein); A0A453HBZ6 (t-SNARE coiled-coil homology domain-containing protein); A0A453I3M4 (Uncharacterized protein); A0A453INT4 (Uncharacterized protein); A0A453IUF3 (Uncharacterized protein); A0A453K1K4 (t-SNARE coiled-coil homology domain-containing protein); A0A453M072 (t-SNARE coiled-coil homology domain-containing protein); A0A453M4M2 (Uncharacterized protein); A0A453NQQ9 (SynN domain-containing protein); A0A453NUZ5 (Uncharacterized protein); A0A453PA48 (Uncharacterized protein); A0A453PF16 (Uncharacterized protein); A0A453PYE3 (Uncharacterized protein); A0A453Q7U5 (Uncharacterized protein); A0A453QGF3 (t-SNARE coiled-coil homology domain-containing protein); A0A453QJZ2 (Uncharacterized protein); A0A453QVQ0 (Uncharacterized protein); A0A453RS02 (Uncharacterized protein); A0A453S4Q3 (Uncharacterized protein); A0A453SBQ4 (t-SNARE coiled-coil homology domain-containing protein) -> Vesicle docking, and Synaptobrevin
A0A452Z8A4 (MFS domain-containing protein); A0A452ZIR4 (MFS domain-containing protein); A0A453AF24 (Uncharacterized protein); A0A453AYV6 (Uncharacterized protein); A0A453B659 (Uncharacterized protein); A0A453BLE4 (t-SNARE coiled-coil homology domain-containing protein); A0A453ERP5 (MFS domain-containing protein); A0A453FB37 (Uncharacterized protein); A0A453FY04 (MFS domain-containing protein); A0A453G369 (t-SNARE coiled-coil homology domain-containing protein); A0A453GKG3 (MFS domain-containing protein); A0A453GY31 (Uncharacterized protein); A0A453I3M4 (Uncharacterized protein); A0A453INT4 (Uncharacterized protein); A0A453M072 (t-SNARE coiled-coil homology domain-containing protein); A0A453NQQ9 (SynN domain-containing protein); A0A453NUZ5 (Uncharacterized protein); A0A453PF16 (Uncharacterized protein); A0A453Q7U5 (Uncharacterized protein); A0A453QGF3 (t-SNARE coiled-coil homology domain-containing protein); A0A453QJZ2 (Uncharacterized protein); A0A453RS02 (Uncharacterized protein); A0A453SBQ4 (t-SNARE coiled-coil homology domain-containing protein) -> Mixed, incl. Secretory granule, and Organic anion transporters
A0A452Z8A4 (MFS domain-containing protein); A0A452ZIR4 (MFS domain-containing protein); A0A453AF24 (Uncharacterized protein); A0A453B659 (Uncharacterized protein); A0A453ERP5 (MFS domain-containing protein); A0A453FY04 (MFS domain-containing protein); A0A453G369 (t-SNARE coiled-coil homology domain-containing protein); A0A453I3M4 (Uncharacterized protein); A0A453INT4 (Uncharacterized protein); A0A453M072 (t-SNARE coiled-coil homology domain-containing protein); A0A453NQQ9 (SynN domain-containing protein); A0A453NUZ5 (Uncharacterized protein); A0A453PF16 (Uncharacterized protein); A0A453QGF3 (t-SNARE coiled-coil homology domain-containing protein); A0A453QJZ2 (Uncharacterized protein); A0A453SBQ4 (t-SNARE coiled-coil homology domain-containing protein) -> Mixed, incl. Secretory granule, and Organic anion transporters
A0A452Z8A4 (MFS domain-containing protein); A0A452ZIR4 (MFS domain-containing protein); A0A453G369 (t-SNARE coiled-coil homology domain-containing protein); A0A453I3M4 (Uncharacterized protein); A0A453INT4 (Uncharacterized protein); A0A453NQQ9 (SynN domain-containing protein); A0A453PF16 (Uncharacterized protein); A0A453QJZ2 (Uncharacterized protein) -> Mixed, incl. NPSN/SNAP25-like, N-terminal SNARE domain, and Secretory granule
A0A453AST4 (RRM domain-containing protein); A0A453F535 (Uncharacterized protein); A0A453N4C6 (NUC153 domain-containing protein); A0A453PE13 (Uncharacterized protein); A0A453Q605 (Uncharacterized protein); A0A453RHJ0 (Uncharacterized protein) -> Mixed, incl. ABT1/Esf2, and U3 small nucleolar RNA-associated protein 25
A0A452ZBH2 (Uncharacterized protein); A0A452ZQ17 (SynN domain-containing protein); A0A453AJD5 (V-SNARE coiled-coil homology domain-containing protein); A0A453AYY3 (Uncharacterized protein); A0A453BDI7 (t-SNARE coiled-coil homology domain-containing protein); A0A453HBZ6 (t-SNARE coiled-coil homology domain-containing protein); A0A453IUF3 (Uncharacterized protein); A0A453K1K4 (t-SNARE coiled-coil homology domain-containing protein); A0A453PA48 (Uncharacterized protein); A0A453PYE3 (Uncharacterized protein); A0A453QVQ0 (Uncharacterized protein); A0A453S4Q3 (Uncharacterized protein) -> Synaptobrevin, and Syntaxin, N-terminal domain
A0A452ZQ17 (SynN domain-containing protein); A0A453BDI7 (t-SNARE coiled-coil homology domain-containing protein); A0A453PA48 (Uncharacterized protein); A0A453PYE3 (Uncharacterized protein); A0A453QVQ0 (Uncharacterized protein); A0A453S4Q3 (Uncharacterized protein) -> Synaptobrevin-like, and Syntaxin, N-terminal domain
A0A452XE39 (Uncharacterized protein); A0A452Y0R1 (Uncharacterized protein); A0A452ZNY6 (Uncharacterized protein); A0A452ZPJ6 (Uncharacterized protein); A0A452ZVT3 (Uncharacterized protein); A0A453A4U4 (Uncharacterized protein); A0A453A521 (Uncharacterized protein); A0A453AK36 (Uncharacterized protein); A0A453APZ3 (Uncharacterized protein); A0A453DNP8 (Peptidyl-prolyl cis-trans isomerase); A0A453DSG5 (Uncharacterized protein); A0A453ES38 (Uncharacterized protein); A0A453EZ22 (Uncharacterized protein); A0A453F9N0 (Uncharacterized protein); A0A453G072 (BZIP domain-containing protein); A0A453G4V6 (Uncharacterized protein); A0A453HVS5 (Uncharacterized protein); A0A453I2J4 (Uncharacterized protein); A0A453IAN8 (Uncharacterized protein); A0A453J450 (Uncharacterized protein); A0A453JLN1 (SynN domain-containing protein); A0A453KEM5 (Uncharacterized protein); A0A453KHS9 (Uncharacterized protein); A0A453LGV5 (Peptidyl-prolyl cis-trans isomerase); A0A453MD70 (ACB domain-containing protein); A0A453N7K4 (Uncharacterized protein); A0A453NHS2 (t-SNARE coiled-coil homology domain-containing protein); A0A453NW01 (PPIase cyclophilin-type domain-containing protein); A0A453PET9 (Uncharacterized protein); A0A453Q541 (Uncharacterized protein); A0A453R0F2 (Uncharacterized protein); A0A453RBK0 (Uncharacterized protein); A0A453RVW2 (Uncharacterized protein); A0A453SJQ0 (Peptidyl-prolyl cis-trans isomerase); A0A453SPF1 (PPIase cyclophilin-type domain-containing protein) -> Mixed, incl. Mitochondrial ATP transmembrane transport, and Porin, eukaryotic type
A0A452XE39 (Uncharacterized protein); A0A453AK36 (Uncharacterized protein); A0A453APZ3 (Uncharacterized protein); A0A453ES38 (Uncharacterized protein); A0A453F9N0 (Uncharacterized protein); A0A453HVS5 (Uncharacterized protein); A0A453I2J4 (Uncharacterized protein); A0A453IAN8 (Uncharacterized protein); A0A453KEM5 (Uncharacterized protein); A0A453MD70 (ACB domain-containing protein); A0A453N7K4 (Uncharacterized protein); A0A453NHS2 (t-SNARE coiled-coil homology domain-containing protein); A0A453Q541 (Uncharacterized protein); A0A453R0F2 (Uncharacterized protein); A0A453RVW2 (Uncharacterized protein); A0A453SJQ0 (Peptidyl-prolyl cis-trans isomerase) -> Mixed, incl. Kelch motif, and Vesicle docking
A0A453APZ3 (Uncharacterized protein); A0A453F9N0 (Uncharacterized protein); A0A453HVS5 (Uncharacterized protein); A0A453I2J4 (Uncharacterized protein); A0A453IAN8 (Uncharacterized protein); A0A453KEM5 (Uncharacterized protein); A0A453MD70 (ACB domain-containing protein); A0A453Q541 (Uncharacterized protein); A0A453R0F2 (Uncharacterized protein); A0A453SJQ0 (Peptidyl-prolyl cis-trans isomerase) -> Mixed, incl. Kelch motif, and Regulation of membrane permeability
A0A453APZ3 (Uncharacterized protein); A0A453F9N0 (Uncharacterized protein); A0A453IAN8 (Uncharacterized protein); A0A453MD70 (ACB domain-containing protein); A0A453SJQ0 (Peptidyl-prolyl cis-trans isomerase) -> Mixed, incl. Regulation of membrane permeability, and Citrate transport
A0A452Y0R1 (Uncharacterized protein); A0A452ZNY6 (Uncharacterized protein); A0A452ZVT3 (Uncharacterized protein); A0A453A521 (Uncharacterized protein); A0A453DNP8 (Peptidyl-prolyl cis-trans isomerase); A0A453DSG5 (Uncharacterized protein); A0A453EZ22 (Uncharacterized protein); A0A453G072 (BZIP domain-containing protein); A0A453G4V6 (Uncharacterized protein); A0A453J450 (Uncharacterized protein); A0A453NW01 (PPIase cyclophilin-type domain-containing protein); A0A453PET9 (Uncharacterized protein); A0A453RBK0 (Uncharacterized protein); A0A453SPF1 (PPIase cyclophilin-type domain-containing protein) -> Mixed, incl. Mitochondrial ATP transmembrane transport, and Porin, eukaryotic type
A0A452ZNY6 (Uncharacterized protein); A0A452ZVT3 (Uncharacterized protein); A0A453A521 (Uncharacterized protein); A0A453DSG5 (Uncharacterized protein); A0A453G072 (BZIP domain-containing protein); A0A453PET9 (Uncharacterized protein); A0A453SPF1 (PPIase cyclophilin-type domain-containing protein) -> Mixed, incl. ADP/ATP carrier protein, eukaryotic type, and Porin, eukaryotic type
A0A452Y0R1 (Uncharacterized protein); A0A453DNP8 (Peptidyl-prolyl cis-trans isomerase); A0A453EZ22 (Uncharacterized protein); A0A453G4V6 (Uncharacterized protein); A0A453J450 (Uncharacterized protein); A0A453NW01 (PPIase cyclophilin-type domain-containing protein); A0A453RBK0 (Uncharacterized protein) -> Mixed, incl. Mitochondrial ATP transmembrane transport, and Eukaryotic porin
A0A452XBP0 (Uncharacterized protein); A0A452XFY6 (GOLD domain-containing protein); A0A452XJJ5 (Uncharacterized protein); A0A452YGP3 (Coatomer subunit gamma); A0A452YQB8 (Arf-GAP domain-containing protein); A0A452Z1N7 (Coatomer subunit delta); A0A452Z9U9 (Coatomer subunit zeta); A0A452ZMB2 (ER lumen protein-retaining receptor); A0A453A676 (Uncharacterized protein); A0A453B0E3 (GOLD domain-containing protein); A0A453CDK6 (Uncharacterized protein); A0A453CRF8 (Coatomer subunit epsilon); A0A453E037 (Uncharacterized protein); A0A453E0B7 (Uncharacterized protein); A0A453E1G8 (Uncharacterized protein); A0A453ERX3 (Coatomer subunit beta); A0A453ES34 (Coatomer subunit beta); A0A453F195 (Uncharacterized protein); A0A453F7P2 (SEC7 domain-containing protein); A0A453FI79 (Uncharacterized protein); A0A453FV91 (Coatomer subunit delta); A0A453FW46 (Coatomer subunit zeta); A0A453FXM3 (Uncharacterized protein); A0A453GEZ4 (Uncharacterized protein); A0A453H1K7 (SEC7 domain-containing protein); A0A453H6T2 (Coatomer subunit alpha); A0A453HH36 (Uncharacterized protein); A0A453IKF7 (Coatomer subunit gamma); A0A453IQI6 (Uncharacterized protein); A0A453J338 (AAI domain-containing protein); A0A453JAL5 (Coatomer subunit alpha); A0A453KI61 (Coatomer subunit zeta); A0A453L8M8 (GOLD domain-containing protein); A0A453LFN9 (Uncharacterized protein); A0A453LSH7 (GOLD domain-containing protein); A0A453MBQ1 (WD_REPEATS_REGION domain-containing protein); A0A453MH33 (ER lumen protein-retaining receptor); A0A453MI32 (Uncharacterized protein); A0A453MLK1 (Arf-GAP domain-containing protein); A0A453NQB5 (Coatomer subunit beta); A0A453PC22 (Uncharacterized protein); A0A453PQR1 (GOLD domain-containing protein); A0A453QA86 (WD_REPEATS_REGION domain-containing protein); A0A453QLL8 (Coatomer subunit beta); A0A453R366 (GOLD domain-containing protein); A0A453RN17 (GOLD domain-containing protein); A0A453RQL2 (Uncharacterized protein); A0A453RTY3 (Uncharacterized protein); A0A453T9S1 (WD_REPEATS_REGION domain-containing protein); A0A453T9T0 (Uncharacterized protein); A0A453TC72 (Uncharacterized protein); A0A453TDP8 (WD_REPEATS_REGION domain-containing protein) -> COPI vesicle coat, and emp24/gp25L/p24 family/GOLD
A0A452XBP0 (Uncharacterized protein); A0A452XFY6 (GOLD domain-containing protein); A0A452XJJ5 (Uncharacterized protein); A0A452YGP3 (Coatomer subunit gamma); A0A452YQB8 (Arf-GAP domain-containing protein); A0A452Z1N7 (Coatomer subunit delta); A0A452Z9U9 (Coatomer subunit zeta); A0A452ZMB2 (ER lumen protein-retaining receptor); A0A453A676 (Uncharacterized protein); A0A453B0E3 (GOLD domain-containing protein); A0A453CDK6 (Uncharacterized protein); A0A453CRF8 (Coatomer subunit epsilon); A0A453E037 (Uncharacterized protein); A0A453E0B7 (Uncharacterized protein); A0A453E1G8 (Uncharacterized protein); A0A453ERX3 (Coatomer subunit beta); A0A453ES34 (Coatomer subunit beta); A0A453F195 (Uncharacterized protein); A0A453F7P2 (SEC7 domain-containing protein); A0A453FI79 (Uncharacterized protein); A0A453FV91 (Coatomer subunit delta); A0A453FW46 (Coatomer subunit zeta); A0A453FXM3 (Uncharacterized protein); A0A453GEZ4 (Uncharacterized protein); A0A453H1K7 (SEC7 domain-containing protein); A0A453H6T2 (Coatomer subunit alpha); A0A453IKF7 (Coatomer subunit gamma); A0A453IQI6 (Uncharacterized protein); A0A453J338 (AAI domain-containing protein); A0A453JAL5 (Coatomer subunit alpha); A0A453KI61 (Coatomer subunit zeta); A0A453L8M8 (GOLD domain-containing protein); A0A453LFN9 (Uncharacterized protein); A0A453LSH7 (GOLD domain-containing protein); A0A453MH33 (ER lumen protein-retaining receptor); A0A453MLK1 (Arf-GAP domain-containing protein); A0A453NQB5 (Coatomer subunit beta); A0A453PC22 (Uncharacterized protein); A0A453PQR1 (GOLD domain-containing protein); A0A453QA86 (WD_REPEATS_REGION domain-containing protein); A0A453QLL8 (Coatomer subunit beta); A0A453R366 (GOLD domain-containing protein); A0A453RN17 (GOLD domain-containing protein); A0A453RQL2 (Uncharacterized protein); A0A453RTY3 (Uncharacterized protein); A0A453T9T0 (Uncharacterized protein); A0A453TC72 (Uncharacterized protein) -> COPI vesicle coat, and emp24/gp25L/p24 family/GOLD
